Organism: Bradyrhizobium neotropicale. Proteins placed by automatic annotation (unreviewed entries).

Sub-pathway: glutaryl-CoA from L-lysine
Step 6 of 6: dihydrolipoyllysine-residue succinyltransferase (EC 2.3.1.61). Genes: AXW67_09275 (A0A176Z9Q3)
  N(6)-[(R)-dihydrolipoyl]-L-lysyl-[protein] + succinyl-CoA = N(6)-[(R)-S(8)-succinyldihydrolipoyl]-L-lysyl-[protein] + CoA [RHEA:15213]

Pathway: L-lysine degradation via saccharopine pathway (amino-acid degradation) in Bradyrhizobium neotropicale.
